Oropetium_20150105_10068 targets
Oropetium thomaeum, PlantRegMap

Method: promoter motif matches that lie in conserved elements or pass the FunTFBS conservation filter

Targets with a functional binding site (FunTFBS) (12):
Oropetium_20150105_09620 Oropetium_20150105_14143 Oropetium_20150105_08822 Oropetium_20150105_23877 Oropetium_20150105_27033 Oropetium_20150105_10194 Oropetium_20150105_04776 Oropetium_20150105_13255 Oropetium_20150105_13176 Oropetium_20150105_16515 Oropetium_20150105_01238 Oropetium_20150105_14840

Targets with a motif in a conserved element (19):
Oropetium_20150105_00550, Oropetium_20150105_00820, Oropetium_20150105_02064, Oropetium_20150105_04223, Oropetium_20150105_05940, Oropetium_20150105_06023, Oropetium_20150105_06242, Oropetium_20150105_06588, Oropetium_20150105_10351, Oropetium_20150105_12573, Oropetium_20150105_12720, Oropetium_20150105_13389, Oropetium_20150105_17103, Oropetium_20150105_18844, Oropetium_20150105_19062, Oropetium_20150105_20323, Oropetium_20150105_20738, Oropetium_20150105_22328, Oropetium_20150105_23485
